Organism: Nonomuraea aridisoli. Proteins placed by automatic annotation (unreviewed entries).

Sub-pathway: malonate and urea from uracil
Step 2 of 3: barbiturase (EC 3.5.2.1). Genes: C1J01_41080 (A0A2W2E5C6)
  barbiturate + H2O = 3-oxo-3-ureidopropanoate [RHEA:18653]

Pathway: uracil degradation via oxidative pathway (pyrimidine metabolism) in Nonomuraea aridisoli.
